# SOBP
Organism: Homo sapiens
Evidence: text mining, prediction, high-throughput screens or automatic expansion of pathway diagrams; not curated as such by hand
Identifier: A7XYQ1
Protein name: Sine oculis-binding protein homolog

Text-mined or predicted regulation:
1. Transcription factors without a cited paper, each regulates transcription of SOBP: CBX2, KLF3, NANOG, PCGF2, SIX2 [ReMap, DoRothEA confidence D]; CEBPA, CTCF, EGR1, ESR1, ETS1, FOXA1, HNF4A, STAT1, TFAP2C [PAZAR, DoRothEA confidence D]; FOXP1, MITF [ARACNe-GTEx, PAZAR, DoRothEA confidence D]